Pathway: Primary immunodeficiency - Rattus norvegicus (rat)
KEGG pathway rno05340
Organism: Rattus norvegicus (rat) (Eukaryotes > Animals > Mammals > Rodents)
The steps and any description are KEGG's general ones. This genome's genes are matched to them by orthology.
Class: Human Diseases > Immune disease

Primary immunodeficiencies (PIs) are a heterogeneous group of disorders, which affect cellular and humoral immunity or non-specific host defense mechanisms mediated by complement proteins, and cells such as phagocytes and natural killer (NK) cells. These disorders of the immune system cause increased susceptibility to infection, autoimmune disease, and malignancy. Most of PIs are due to genetic defects that affect cell maturation or function at different levels during hematopoiesis. Disruption of the cellular immunity is observed in patients with defects in T cells or both T and B cells. These cellular immunodeficiencies comprise 20% of all PIs. Disorders of humoral immunity affect B-cell differentiation and antibody production. They account for 70% of all PIs.

## Genes
Ada (24165): adenosine deaminase [K01488; EC 3.5.4.4]
Cd40 (171369): tumor necrosis factor receptor superfamily member 5 precursor [K03160]
Cd40lg (84349): CD40 ligand [K03161]
Ung (304577): uracil-DNA glycosylase [K03648; EC 3.2.2.27]
Il2rg (140924): cytokine receptor common subunit gamma precursor [K05070]
Il7r (294797): interleukin-7 receptor subunit alpha precursor [K05072]
Tnfrsf13b (103693341): tumor necrosis factor receptor superfamily member 13B [K05150]
Tnfrsf13c (500910): tumor necrosis factor receptor superfamily member 13C [K05151]
Tap1 (24811): antigen peptide transporter 1 precursor [K05653; EC 7.4.2.14]
Tap2 (24812): antigen peptide transporter 2 precursor [K05654; EC 7.4.2.14]
Lck (313050): proto-oncogene tyrosine-protein kinase LCK [K05856; EC 2.7.10.2]
Cd3d (25710): T-cell surface glycoprotein CD3 delta chain precursor [K06450]
Cd3e (315609): T-cell surface glycoprotein CD3 epsilon chain precursor [K06451]
Cd4 (24932): T-cell surface glycoprotein CD4 precursor [K06454]
Cd8a (24930): T-cell surface glycoprotein CD8 alpha chain precursor [K06458]
Cd8b (24931): T-cell surface glycoprotein CD8 beta chain precursor [K06459]
Cd19 (365367): B-lymphocyte antigen CD19 precursor [K06465]
Ptprc (24699): receptor-type tyrosine-protein phosphatase C isoform 4 precursor [K06478; EC 3.1.3.48]
Cd79a (100913063): B-cell antigen receptor complex-associated protein alpha chain precursor [K06506]
Igll1 (100360919): immunoglobulin lambda-like polypeptide 1 [K06554]
Icos (64545): inducible T-cell costimulator precursor [K06713]
Ikbkg (309295): NF-kappa-B essential modulator [K07210]
Zap70 (301348): tyrosine-protein kinase ZAP-70 [K07360; EC 2.7.10.2]
Btk (367901): tyrosine-protein kinase BTK [K07370; EC 2.7.10.2]
Blnk (499356): B-cell linker protein [K07371]
Ciita (85483): MHC class II transactivator isoform 2 [K08060; EC 2.7.11.1]
Rfx5 (310659): DNA-binding protein RFX5 [K08061]
Rfxank (306353): DNA-binding protein RFXANK [K08062]
Rfxap (499617): regulatory factor X-associated protein [K08063]
Aire (294328): autoimmune regulator [K10603]
Rag1 (84600): V(D)J recombination-activating protein 1 [K10628; EC 2.3.2.27]
Dclre1c (259171): protein artemis [K10887; EC 3.1.-.-]
Rag2 (295953): V(D)J recombination-activating protein 2 [K10988]
Aicda (399679): single-stranded DNA cytosine deaminase [K10989; EC 3.5.4.38]
Jak3 (25326): tyrosine-protein kinase JAK3 [K11218; EC 2.7.10.2]
Orai1 (304496): calcium release-activated calcium channel protein 1 [K16056]
